Protoporphyrin-IX biosynthesis in Halomonas cerina

Class: Porphyrin-containing compound metabolism. Proteins placed by automatic annotation (unreviewed entries).

Sub-pathway: 5-aminolevulinate from L-glutamyl-tRNA(Glu)
Step 1 of 2: glutamyl-tRNA reductase (EC 1.2.1.70). Genes: hemA (FHR94_000978, A0A839VAN0)
  (S)-4-amino-5-oxopentanoate + tRNA(Glu) + NADP(+) = L-glutamyl-tRNA(Glu) + NADPH + H(+) [RHEA:12344]
Step 2 of 2: glutamate-1-semialdehyde 2,1-aminomutase (EC 5.4.3.8). Genes: hemL (FHR94_001308, A0A839VBJ2)
  (S)-4-amino-5-oxopentanoate = 5-aminolevulinate [RHEA:14265]

Sub-pathway: coproporphyrinogen-III from 5-aminolevulinate
Step 1 of 4: porphobilinogen synthase (EC 4.2.1.24). Genes: FHR94_002362 (A0A839VAW2)
  2 5-aminolevulinate = porphobilinogen + 2 H2O + H(+) [RHEA:24064]
Step 2 of 4: hydroxymethylbilane synthase (EC 2.5.1.61). Genes: hemC (FHR94_001469, A0A839V864)
  4 porphobilinogen + H2O = hydroxymethylbilane + 4 NH4(+) [RHEA:13185]
Step 3 of 4: uroporphyrinogen-III synthase (EC 4.2.1.75). Genes: FHR94_001470 (A0A839V9V4)
  hydroxymethylbilane = uroporphyrinogen III + H2O [RHEA:18965]
Step 4 of 4: uroporphyrinogen decarboxylase (EC 4.1.1.37). Genes: hemE (FHR94_001408, A0A839VBU6)
  uroporphyrinogen III + 4 H(+) = coproporphyrinogen III + 4 CO2 [RHEA:19865]

Sub-pathway: protoporphyrinogen-IX from coproporphyrinogen-III (AdoMet route)
Step 1 of 1: coproporphyrinogen dehydrogenase (EC 1.3.98.3). Genes: FHR94_001561 (A0A839V8F5), FHR94_002587 (A0A839VFX2)
  coproporphyrinogen III + 2 S-adenosyl-L-methionine = protoporphyrinogen IX + 2 5'-deoxyadenosine + 2 L-methionine + 2 CO2 [RHEA:15425]

Sub-pathway: protoporphyrinogen-IX from coproporphyrinogen-III (O2 route)
Step 1 of 1: coproporphyrinogen oxidase (EC 1.3.3.3). Genes: hemF (FHR94_002682, A0A839V6W8)
  coproporphyrinogen III + O2 + 2 H(+) = protoporphyrinogen IX + 2 CO2 + 2 H2O [RHEA:18257]

Sub-pathway: protoporphyrin-IX from protoporphyrinogen-IX
Step 1 of 1. Genes: FHR94_001306 (A0A839V883)
  protoporphyrinogen IX + 3 A = protoporphyrin IX + 3 AH2 [RHEA:62000]
